Aromatic Acid Breakdown in Gilvimarinus chinensis DSM 19667
Subsystem of EMBL GEMs Gilvimarinus chinensis DSM 19667, a genome-scale metabolic model of Gilvimarinus chinensis DSM 19667. It holds 3 reactions and 3 genes.
The model file names no subsystems; reactions are grouped by the subsystem or pathway that their identifiers have in BiGG, VMH, KEGG or MetaCyc, so a group may be only a fragment of its pathway.

1. HPA permease (3HOXPACt2pp)
   H+ [periplasm] + 3 Hydroxyphenylacetic acid [periplasm] => H+ [cytosol] + 3 Hydroxyphenylacetic acid [cytosol]
   Genes: WP_020208702.1

2. HPA monooxygenase (3HPAOX), EC 1.14.14.9
   H+ + NADH + O2 + 3 Hydroxyphenylacetic acid => H2O + NAD+ + 3-4-Dihydroxyphenylacetate  (cytosol)

3. Phenylacetic acid transport via outer membrane porin (PACt1)
   Phenylacetic acid [extracellular space] <=> Phenylacetic acid [periplasm]
   Genes: WP_020207872.1 or WP_020209145.1